NAD(+) biosynthesis in Novosphingobium resinovorum

Class: Cofactor biosynthesis. Proteins placed by automatic annotation (unreviewed entries).

Sub-pathway: iminoaspartate from L-aspartate (dehydrogenase route)
Step 1 of 1: aspartate dehydrogenase (EC 1.4.1.21). Genes: nadX (BES08_25080, A0A1D8ADQ5)
  L-aspartate + NAD(+) + H2O = oxaloacetate + NH4(+) + NADH + H(+) [RHEA:11788]
  L-aspartate + NADP(+) + H2O = oxaloacetate + NH4(+) + NADPH + H(+) [RHEA:11784]

Sub-pathway: iminoaspartate from L-aspartate (oxidase route)
Step 1 of 1: L-aspartate oxidase (EC 1.4.3.16). Genes: BES08_15620 (A0A1D8A7D1)
  L-aspartate + O2 = iminosuccinate + H2O2 [RHEA:25876]

Sub-pathway: nicotinate D-ribonucleotide from nicotinate
Step 1 of 1: nicotinate phosphoribosyltransferase (EC 6.3.4.21). Genes: pncB (BES08_19890, A0A031JRQ9)
  5-phospho-alpha-D-ribose 1-diphosphate + nicotinate + ATP + H2O = nicotinate beta-D-ribonucleotide + ADP + phosphate + diphosphate [RHEA:36163]

Sub-pathway: quinolinate from iminoaspartate
Step 1 of 1: quinolinate synthase (EC 2.5.1.72). Genes: nadA (BES08_16960, A0A031JSY9)
  iminosuccinate + dihydroxyacetone phosphate = quinolinate + phosphate + 2 H2O + H(+) [RHEA:25888]

Sub-pathway: nicotinate D-ribonucleotide from quinolinate
Step 1 of 1: nicotinate-nucleotide diphosphorylase (carboxylating) (EC 2.4.2.19). Genes: BES08_13995 (A0A1D8A6K2)
  nicotinate beta-D-ribonucleotide + CO2 + diphosphate = quinolinate + 5-phospho-alpha-D-ribose 1-diphosphate + 2 H(+) [RHEA:12733]

Sub-pathway: deamido-NAD(+) from nicotinate D-ribonucleotide
Step 1 of 1: nicotinate-nucleotide adenylyltransferase (EC 2.7.7.18). Genes: nadD (BES08_13855, A0A1D8A995)
  nicotinate beta-D-ribonucleotide + ATP + H(+) = deamido-NAD(+) + diphosphate [RHEA:22860]

Sub-pathway: NAD(+) from deamido-NAD(+) (L-Gln route)
Step 1 of 1: NAD(+) synthase (glutamine-hydrolyzing) (EC 6.3.5.1). Genes: nadE (BES08_11245, A0A1D8A598), nadE (BES08_17615, A0A1D8A8F2)
  deamido-NAD(+) + L-glutamine + ATP + H2O = L-glutamate + AMP + diphosphate + NAD(+) + H(+) [RHEA:24384]
